Glycosaminoglycan degradation - Quillaja saponaria (soapbark tree)
KEGG pathway qsa00531
Organism: Quillaja saponaria (soapbark tree) (Eukaryotes > Plants > Eudicots > Quillaja family)
The steps and any description are KEGG's general ones. This genome's genes are matched to them by orthology.
Class: Metabolism > Glycan biosynthesis and metabolism

Keratan sulfate degradation (module M00079, partly present):
1. Keratan sulfate => (Gal)2 (GlcNAc)2 (S)3. Reaction R07805. No gene is listed for this step.
2. (Gal)2 (GlcNAc)2 (S)3 => (Gal)2 (GlcNAc)2 (S)2. Reaction R07806. No gene is listed for this step.
3. (Gal)2 (GlcNAc)2 (S)2 => (Gal)1 (GlcNAc)2 (S)2. G01977 + H2O <=> G13073 + D-Galactose (R07807, EC 3.2.1.23). Catalysed by beta-galactosidase: O6P43_027637.
4. (Gal)1 (GlcNAc)2 (S)2 => (Gal)1 (GlcNAc)2 (S)1. Reaction R07808. No gene is listed for this step.
5. (Gal)1 (GlcNAc)2 (S)1 => (Gal)1 (GlcNAc)1 (S)1. G13074 + H2O <=> G01391 + N-Acetyl-D-glucosamine (R07809, EC 3.2.1.52). Catalysed by hexosaminidase: O6P43_009371, O6P43_029451, O6P43_029453, O6P43_005718.
* Alternative to steps 4-5: (Gal)1 (GlcNAc)2 (S)2 => (Gal)1 (GlcNAc)1 (S)1. G13073 + H2O <=> G01391 + N-Acetyl-D-glucosamine 6-sulfate (R07810, EC 3.2.1.52). Catalysed by hexosaminidase: O6P43_009371, O6P43_029451, O6P43_029453, O6P43_005718.

Further reactions:
* Heparan sulfate <=> (GlcA)2 (GlcN)1 (GlcNAc)1 (LIdoA)1 (S)4. Heparan sulfate + H2O <=> Heparan sulfate + G13034 (R07811, EC 3.2.1.166). Catalysed by heparanase: O6P43_023982, O6P43_025527, O6P43_002000, O6P43_032935, O6P43_022886.
* (GlcA)2 (GlcN)1 (GlcNAc)1 (S)2 => (GlcA)2 (GlcNAc)2 (S)2. Acetyl-CoA + G13037 <=> CoA + G13038 (R07815, EC 2.3.1.78). Catalysed by heparan-alpha-glucosaminide N-acetyltransferase: O6P43_007484, O6P43_010834, O6P43_003067, O6P43_022120, O6P43_006616.
* (GlcA)2 (GlcNAc)2 (S)2 => (GlcA)2 (GlcNAc)1 (S)2. G13038 + H2O <=> G13039 + N-Acetyl-D-glucosamine (R07816, EC 3.2.1.50). Catalysed by alpha-N-acetylglucosaminidase: O6P43_029580, O6P43_030913.
